RNA polymerase in Thermococcus kodakarensis KOD1

Genome GCF_000009965.1 (Euryarchaeota); 10 of 16 orthologous groups present.

- RpoA, DNA-directed RNA polymerase, alpha subunit/40 kD subunit (COG0202): TK_RS07505 (WP_048053732.1, 261 aa)
- RpoB, DNA-directed RNA polymerase, beta subunit/140 kD subunit (COG0085): TK_RS05320 (WP_011250034.1, 1123 aa)
- RpoC, DNA-directed RNA polymerase, beta' subunit/160 kD subunit (COG0086): TK_RS05310 (WP_011250032.1, 391 aa), TK_RS05315 (WP_011250033.1, 906 aa)
- RpoF, DNA-directed RNA polymerase, subunit F (COG1460): TK_RS04445 (WP_232500615.1, 117 aa)
- RpoZ, DNA-directed RNA polymerase, subunit K/omega (COG1758): TK_RS07470 (WP_011250449.1, 57 aa)
- RPB5, DNA-directed RNA polymerase, subunit H, RpoH/RPB5 (COG2012): TK_RS05325 (WP_011250035.1, 82 aa)
- RPB7, DNA-directed RNA polymerase, subunit E'/Rpb7 (COG1095): TK_RS08485 (WP_011250650.1, 190 aa)
- RPB9, DNA-directed RNA polymerase, subunit M/Transcription elongation factor TFIIS (COG1594): TK_RS02630 (WP_011249488.1, 110 aa)
- RPB11, DNA-directed RNA polymerase, subunit L/RPAC2 (COG1761): TK_RS05745 (WP_011250118.1, 94 aa)
- RPC10, DNA-directed RNA polymerase, subunit RPC12/RpoP, contains C4-type Zn-finger (COG1996): TK_RS00130 (WP_232500583.1, 334 aa), TK_RS03045 (WP_011249567.1, 49 aa)
Not found in this genome: RpoD (COG0568), RpoE (COG1595), RpoE (COG3343), RpoEps (COG5503), RpoN (COG1508), FliA (COG1191)
